[NiFe] hydrogenase maturation in Methanopyrus kandleri AV19

Class: Protein modification. Proteins placed by automatic annotation (unreviewed entries).

Member. Genes: hypF (MK0648, Q8TXL4)
  C-terminal L-cysteinyl-[HypE protein] + carbamoyl phosphate + ATP + H2O = C-terminal S-carboxamide-L-cysteinyl-[HypE protein] + AMP + phosphate + diphosphate + H(+) [RHEA:55636]
